# A0A3L6FHM2
Organism: Zea mays

Ligands in cell-cell communication lists:
- A0A3L6DGR3: listed by PlantPhoneDB; from orthologs
- B4F8L6: listed by PlantPhoneDB; from orthologs
- B6U2N5: listed by PlantPhoneDB; from orthologs